# Phosphotransferase system (PTS) - Corynebacterium camporealensis
KEGG pathway ccj02060
Organism: Corynebacterium camporealensis (Prokaryotes > Bacteria > Actinomycetota > Corynebacterium)
The steps and any description are KEGG's general ones. This genome's genes are matched to them by orthology.
Class: Environmental Information Processing > Membrane transport

The phosphoenolpyruvate (PEP)-dependent phosphotransferase system (PTS) is a major mechanism used by bacteria for uptake of carbohydrates, particularly hexoses, hexitols, and disaccharides, where the source of energy is from PEP. The PTS consists of two general components, enzyme I (EI) and histidine phosphocarrier protein (HPr), and of membrane-bound sugar specific permeases (enzymes II). Each enzyme II (EII) complex consists of one or two hydrophobic integral membrane domains (domains C and D) and two hydrophilic domains (domains A and B). EII complexes may exist as distinct proteins or as a single multidomain protein. The PTS catalyzes the uptake of carbohydrates and their conversion into their respective phosphoesters during transport. There are four successive phosphoryl transfers in the PTS. Initial autophosphorylation of EI, using PEP as a substrate, is followed by transfer of the phosphoryl group from EI to HPr. EIIA catalyzes the self-phosphoryl transfer from HPr after which the phosphoryl group is transferred to histidine or cysteine residues of EIIB. The sugar is transported through the membrane-bound EIIC and is phosphorylated by the appropriate sugar-specific EIIB.

Interactions and regulation (reference wiring, genes placed by orthology)
  ptsI activates UL81_06955 [ptsH] by phosphorylation.
  UL81_06955 [ptsH] activates ptsM and the complex of ulaA/UL81_09360 [ulaA] + UL81_02860 [ulaC] by phosphorylation.
  ptsM is linked to Arbutin 6-phosphate/Salicin 6-phosphate (relation type not given).
  The complex of ulaA/UL81_09360 [ulaA] + UL81_02860 [ulaC] is linked to L-Ascorbate 6-phosphate (relation type not given).
  UL81_06955 [ptsH] activates ptsF by phosphorylation.
  fruK is linked to beta-D-Fructose 1,6-bisphosphate (relation type not given).
  Arbutin/Salicin is linked to ptsM (relation type not given).
  Ascorbate is linked to the complex of ulaA/UL81_09360 [ulaA] + UL81_02860 [ulaC] (relation type not given).

Genes
  ptsI (UL81_06940): phosphoenolpyruvate-protein phosphotransferase [K08483; EC 2.7.3.9]
  UL81_06955: phosphotransferase system HPr (HPr) family protein [K02784]
  ptsM (UL81_10310): PTS system IIA component [K02757; EC 2.7.1.-]
  UL81_02860: PTS system IIA component [K02821; EC 2.7.1.194]
  ulaA (UL81_02865): PTS system IIC component, L-Asc family [K03475]
  UL81_09360: PTS system sugar-specific permease component [K03475]
  ptsF (UL81_06950): PTS system D-fructose-specific IIA component [K02770; EC 2.7.1.202]
  fruK (UL81_06945): hexose kinase, 1-phosphofructokinase family [K00882; EC 2.7.1.56]
